# Protein modification > phosphorylation > protein serine/threonine phosphatase superfamily > PPM/PP2C Mn/Mg-dependent phosphatase families

Organism: Saccharum spontaneum
Source: MapMan bin assignment (PLAZA 5.0)

Protein modification > phosphorylation > protein serine/threonine phosphatase superfamily > PPM/PP2C Mn/Mg-dependent phosphatase families > clade A phosphatase (29):
- Sspon.01G0007840-1A
- Sspon.01G0007840-1P
- Sspon.01G0007840-2D
- Sspon.02G0016570-1A
- Sspon.02G0016570-3C
- Sspon.03G0002800-1A
- Sspon.03G0002800-2C
- Sspon.03G0002800-3D
- Sspon.03G0009980-1P
- Sspon.03G0009980-2B
- Sspon.03G0012580-1A
- Sspon.03G0012580-2B
- Sspon.03G0012580-3C
- Sspon.03G0031470-1B
- Sspon.03G0031470-2C
- Sspon.03G0031470-3D
- Sspon.03G0041460-2D
- Sspon.05G0014570-1A
- Sspon.05G0014570-2B
- Sspon.05G0014570-2P
- Sspon.05G0014570-3C
- Sspon.05G0014570-4D
- Sspon.07G0000220-1A
- Sspon.07G0000220-1P
- Sspon.07G0000220-2B
- Sspon.07G0000220-2P
- Sspon.07G0000220-3C
- Sspon.07G0003250-1A
- Sspon.07G0003250-1P

Protein modification > phosphorylation > protein serine/threonine phosphatase superfamily > PPM/PP2C Mn/Mg-dependent phosphatase families > clade J phosphatase (3):
Sspon.06G0016110-2B Sspon.06G0016110-3C Sspon.06G0016110-1A

Protein modification > phosphorylation > protein serine/threonine phosphatase superfamily > PPM/PP2C Mn/Mg-dependent phosphatase families > clade B phosphatase (6):
Sspon.01G0052290-1C Sspon.01G0052290-1P Sspon.01G0052290-2D Sspon.04G0018380-2C Sspon.05G0016870-1T Sspon.05G0016870-2B

Protein modification > phosphorylation > protein serine/threonine phosphatase superfamily > PPM/PP2C Mn/Mg-dependent phosphatase families > clade C phosphatase (21):
Sspon.01G0010660-1A, Sspon.01G0010660-2B, Sspon.01G0010660-3C, Sspon.01G0010660-4D, Sspon.01G0031330-1A, Sspon.01G0031330-1P, Sspon.01G0031330-3D, Sspon.01G0031330-5P, Sspon.01G0051910-1C, Sspon.01G0051910-1P, Sspon.01G0051920-1C, Sspon.02G0041770-1B, Sspon.02G0041770-2D, Sspon.02G0041780-1B, Sspon.04G0023460-1B, Sspon.04G0023460-2C, Sspon.04G0023460-3D, Sspon.05G0012150-1A, Sspon.05G0012150-2B, Sspon.05G0012150-3C, Sspon.07G0015530-1A

Protein modification > phosphorylation > protein serine/threonine phosphatase superfamily > PPM/PP2C Mn/Mg-dependent phosphatase families > clade D phosphatase (31):
Sspon.01G0005910-1P, Sspon.05G0004550-4D, Sspon.01G0002130-2B, Sspon.01G0013840-2B, Sspon.08G0030070-1D, Sspon.05G0004550-3C, Sspon.08G0001220-3C, Sspon.01G0028590-1P, Sspon.01G0005910-1T, Sspon.01G0028590-2B, Sspon.01G0005910-2B, Sspon.01G0050660-1C, Sspon.04G0006060-2B, Sspon.05G0004550-1A, Sspon.01G0050660-2D, Sspon.04G0006060-1A, Sspon.01G0005910-1A, Sspon.01G0013840-4D, Sspon.01G0002130-1A, Sspon.01G0031780-2B, Sspon.04G0006060-3C, Sspon.08G0001220-2B, Sspon.08G0001220-1A, Sspon.05G0004550-2B, Sspon.01G0031780-3D,
Sspon.01G0013840-3C, Sspon.01G0028590-3D, Sspon.01G0013840-1A, Sspon.01G0028590-1A, Sspon.01G0031780-1A, Sspon.06G0036190-1D

Protein modification > phosphorylation > protein serine/threonine phosphatase superfamily > PPM/PP2C Mn/Mg-dependent phosphatase families > clade E phosphatase (16):
Sspon.02G0005100-1A, Sspon.02G0005100-1P, Sspon.02G0005100-2B, Sspon.02G0005100-2P, Sspon.03G0012530-2B, Sspon.03G0021390-1A, Sspon.04G0012370-1A, Sspon.04G0012370-2B, Sspon.04G0012370-3C, Sspon.04G0012370-4D, Sspon.04G0019130-2C, Sspon.06G0019440-1B, Sspon.06G0019440-1P, Sspon.06G0019440-2C, Sspon.06G0019440-3D, Sspon.07G0016820-1A

Protein modification > phosphorylation > protein serine/threonine phosphatase superfamily > PPM/PP2C Mn/Mg-dependent phosphatase families > clade F phosphatase (38):
Sspon.02G0006710-1A, Sspon.02G0006710-2D, Sspon.02G0006910-1A, Sspon.02G0006910-2B, Sspon.02G0006910-3C, Sspon.02G0006910-4D, Sspon.03G0032460-1B, Sspon.03G0032460-2C, Sspon.03G0032460-3D, Sspon.04G0014050-1A, Sspon.04G0014050-2B, Sspon.04G0014050-3C, Sspon.04G0014050-4D, Sspon.04G0018380-1A, Sspon.04G0018380-1P, Sspon.04G0018380-2C, Sspon.04G0018380-3D, Sspon.05G0003390-2D, Sspon.05G0004670-1A, Sspon.05G0004670-2C, Sspon.05G0004670-3D, Sspon.05G0021970-1B, Sspon.05G0021970-2C, Sspon.05G0021970-3D, Sspon.06G0009020-1A,
Sspon.06G0009020-2B, Sspon.06G0009020-3C, Sspon.07G0000740-1A, Sspon.07G0000740-2B, Sspon.07G0000740-3C, Sspon.07G0000740-4D, Sspon.08G0002450-1A, Sspon.08G0002450-1P, Sspon.08G0002450-2C, Sspon.08G0002450-3D, Sspon.08G0020800-1B, Sspon.08G0020800-2C, Sspon.08G0020800-3D

Protein modification > phosphorylation > protein serine/threonine phosphatase superfamily > PPM/PP2C Mn/Mg-dependent phosphatase families > clade G phosphatase (DBP) (24):
Sspon.01G0013700-1A Sspon.01G0013700-2C Sspon.01G0013700-3D Sspon.01G0040480-1B Sspon.03G0015730-1A Sspon.03G0015730-2B Sspon.03G0015730-3C Sspon.04G0001440-1A Sspon.04G0001440-2B Sspon.04G0001440-3C Sspon.04G0001440-4D Sspon.07G0014030-1P Sspon.07G0014030-2B Sspon.07G0014030-3C Sspon.07G0014030-4D Sspon.08G0006590-1A Sspon.08G0006590-2B Sspon.08G0006590-3C Sspon.08G0006590-4D Sspon.08G0022960-1B Sspon.08G0022970-1B Sspon.08G0022970-1P Sspon.08G0022970-1T Sspon.08G0022970-2D

Protein modification > phosphorylation > protein serine/threonine phosphatase superfamily > PPM/PP2C Mn/Mg-dependent phosphatase families > clade H phosphatase (26):
Sspon.05G0034870-1C, Sspon.05G0010340-1A, Sspon.02G0000550-3C, Sspon.01G0038550-1B, Sspon.01G0007980-1A, Sspon.01G0011790-1A, Sspon.02G0000550-2B, Sspon.02G0000550-1A, Sspon.05G0010340-2B, Sspon.04G0010080-3C, Sspon.01G0011780-1A, Sspon.02G0000550-4D, Sspon.04G0010080-2B, Sspon.04G0010080-1A, Sspon.05G0032660-1C, Sspon.05G0010360-1A, Sspon.01G0038530-1B, Sspon.01G0007980-1P, Sspon.01G0007980-3D, Sspon.05G0010340-3C, Sspon.02G0013130-3D, Sspon.04G0010080-4D, Sspon.05G0010340-4D, Sspon.02G0013130-1A, Sspon.01G0007980-2C,
Sspon.02G0013130-2B

Protein modification > phosphorylation > protein serine/threonine phosphatase superfamily > PPM/PP2C Mn/Mg-dependent phosphatase families > clade I phosphatase (7):
- Sspon.02G0048570-1C
- Sspon.02G0048570-2D
- Sspon.04G0016920-2B
- Sspon.04G0016920-3C
- Sspon.04G0016920-4D
- Sspon.04G0016920-5P
- Sspon.08G0028430-1D

Identifier: 18.4.25.2
Parent bin: Protein modification > phosphorylation > protein serine/threonine phosphatase superfamily
Child terms with annotated genes: Protein modification > phosphorylation > protein serine/threonine phosphatase superfamily > PPM/PP2C Mn/Mg-dependent phosphatase families > clade A phosphatase (29); Protein modification > phosphorylation > protein serine/threonine phosphatase superfamily > PPM/PP2C Mn/Mg-dependent phosphatase families > clade J phosphatase (3); Protein modification > phosphorylation > protein serine/threonine phosphatase superfamily > PPM/PP2C Mn/Mg-dependent phosphatase families > clade B phosphatase (6); Protein modification > phosphorylation > protein serine/threonine phosphatase superfamily > PPM/PP2C Mn/Mg-dependent phosphatase families > clade C phosphatase (21); Protein modification > phosphorylation > protein serine/threonine phosphatase superfamily > PPM/PP2C Mn/Mg-dependent phosphatase families > clade D phosphatase (31); Protein modification > phosphorylation > protein serine/threonine phosphatase superfamily > PPM/PP2C Mn/Mg-dependent phosphatase families > clade E phosphatase (16); Protein modification > phosphorylation > protein serine/threonine phosphatase superfamily > PPM/PP2C Mn/Mg-dependent phosphatase families > clade F phosphatase (38); Protein modification > phosphorylation > protein serine/threonine phosphatase superfamily > PPM/PP2C Mn/Mg-dependent phosphatase families > clade G phosphatase (DBP) (24); Protein modification > phosphorylation > protein serine/threonine phosphatase superfamily > PPM/PP2C Mn/Mg-dependent phosphatase families > clade H phosphatase (26); Protein modification > phosphorylation > protein serine/threonine phosphatase superfamily > PPM/PP2C Mn/Mg-dependent phosphatase families > clade I phosphatase (7)
